Riboflavin biosynthesis in Geomonas silvestris

Class: Cofactor biosynthesis. Proteins placed by automatic annotation (unreviewed entries).

Sub-pathway: 2-hydroxy-3-oxobutyl phosphate from D-ribulose 5-phosphate
Step 1 of 1: 3,4-dihydroxy-2-butanone-4-phosphate synthase (EC 4.1.99.12); GTP cyclohydrolase II (EC 3.5.4.25). Genes: ribA (GMST_35470, A0A6V8MML3)
  D-ribulose 5-phosphate = (2S)-2-hydroxy-3-oxobutyl phosphate + formate + H(+) [RHEA:18457]
  GTP + 4 H2O = 2,5-diamino-6-hydroxy-4-(5-phosphoribosylamino)-pyrimidine + formate + 2 phosphate + 3 H(+) [RHEA:23704]

Sub-pathway: 5-amino-6-(D-ribitylamino)uracil from GTP
Step 2 of 4: diaminohydroxyphosphoribosylaminopyrimidine deaminase (EC 3.5.4.26); 5-amino-6-(5-phosphoribosylamino)uracil reductase (EC 1.1.1.193). Genes: ribD (GMST_35490, A0A6V8MMQ8)
  2,5-diamino-6-hydroxy-4-(5-phosphoribosylamino)-pyrimidine + H2O + H(+) = 5-amino-6-(5-phospho-D-ribosylamino)uracil + NH4(+) [RHEA:21868]
  5-amino-6-(5-phospho-D-ribitylamino)uracil + NADP(+) = 5-amino-6-(5-phospho-D-ribosylamino)uracil + NADPH + H(+) [RHEA:17845]

Sub-pathway: riboflavin from 2-hydroxy-3-oxobutyl phosphate and 5-amino-6-(D-ribitylamino)uracil
Step 1 of 2: 6,7-dimethyl-8-ribityllumazine synthase (EC 2.5.1.78). Genes: ribH (GMST_35460, A0A6V8MME8)
  (2S)-2-hydroxy-3-oxobutyl phosphate + 5-amino-6-(D-ribitylamino)uracil = 6,7-dimethyl-8-(1-D-ribityl)lumazine + phosphate + 2 H2O + H(+) [RHEA:26152]
